Galactose metabolism in Rhizobium etli CFN 42
Subsystem of EMBL GEMs Rhizobium etli CFN 42, a genome-scale metabolic model of Rhizobium etli CFN 42. It holds 3 reactions and 1 gene.
The model file names no subsystems; reactions are grouped by the subsystem or pathway that their identifiers have in BiGG, VMH, KEGG or MetaCyc, so a group may be only a fragment of its pathway.

1. Galactose 1 phosphate uridylyltransferase, EC 2.7.7.64
   Alpha-D-Galactose 1-phosphate + H+ + UTP <=> Diphosphate + UDPgalactose  (cytosol)

2. Beta-glucuronidase (tryptophanyl)
   H2O + Tryptophanyl-beta-D-glucuronide => D-Glucuronate + H+ + L-Tryptophan  (cytosol)
   Genes: WP_011426917.1

3. Glucuronosyltransferase (tryptophanyl)
   L-Tryptophan + UDP-D-glucuronate <=> UDP + Tryptophanyl-beta-D-glucuronide  (cytosol)